A KEGG organism pathway
Organism: Aspergillus fischeri (Eukaryotes > Fungi > Ascomycetes > Eurotiomycetes)
The steps and any description are KEGG's general ones. This genome's genes are matched to them by orthology.

Reaction sequence 1
1) Tetrahydrofolate <=> 5,10-Methylenetetrahydrofolate. 5,10-Methylenetetrahydrofolate + Glycine + H2O <=> Tetrahydrofolate + L-Serine (R00945, EC 2.1.2.1). Catalysed by glycine hydroxymethyltransferase: NFIA_067820, NFIA_083520.
2) 5,10-Methylenetetrahydrofolate <=> 5,10-Methenyltetrahydrofolate. 5,10-Methylenetetrahydrofolate + NADP+ <=> 5,10-Methenyltetrahydrofolate + NADPH (R01220, EC 1.5.1.5). Catalysed by methylenetetrahydrofolate dehydrogenase (NADP+) / methenyltetrahydrofolate cyclohydrolase / formyltetrahydrofolate synthetase: NFIA_068470. Alternatively: 5,10-Methylenetetrahydrofolate + NAD+ <=> 5,10-Methenyltetrahydrofolate + NADH (R01218, EC 1.5.1.15). Catalysed by methylenetetrahydrofolate dehydrogenase (NAD+): NFIA_098080.
3) 5,10-Methenyltetrahydrofolate <=> 10-Formyltetrahydrofolate. 5,10-Methenyltetrahydrofolate + H2O <=> 10-Formyltetrahydrofolate + H+ (R01655, EC 3.5.4.9). Catalysed by methylenetetrahydrofolate dehydrogenase (NADP+) / methenyltetrahydrofolate cyclohydrolase / formyltetrahydrofolate synthetase: NFIA_068470.
4) 10-Formyltetrahydrofolate <=> Tetrahydrofolate. Tetrahydrofolate + Formate + ATP <=> ADP + Orthophosphate + 10-Formyltetrahydrofolate (R00943, EC 6.3.4.3). Catalysed by methylenetetrahydrofolate dehydrogenase (NADP+) / methenyltetrahydrofolate cyclohydrolase / formyltetrahydrofolate synthetase: NFIA_068470.

Reaction sequence 2
1) L-Methionine => S-Adenosyl-L-methionine. Orthophosphate + Diphosphate + S-Adenosyl-L-methionine <=> ATP + L-Methionine + H2O (R00177, EC 2.5.1.6). Catalysed by S-adenosylmethionine synthetase: NFIA_015020, NFIA_039870.
2) S-Adenosyl-L-methionine => S-Adenosyl-L-homocysteine. S-Adenosyl-L-methionine + DNA cytosine <=> S-Adenosyl-L-homocysteine + 5-Methylcytosine in DNA (R04858, EC 2.1.1.37). Catalysed by DNA (cytosine-5)-methyltransferase 1: NFIA_050260.
3) S-Adenosyl-L-homocysteine => L-Homocysteine. S-Adenosyl-L-homocysteine + H2O <=> Adenosine + L-Homocysteine (R00192, EC 3.13.2.1). Catalysed by adenosylhomocysteinase: NFIA_015520.
4) L-Serine + L-Homocysteine => L-Cystathionine. L-Serine + L-Homocysteine <=> L-Cystathionine + H2O (R01290, EC 4.2.1.22). Catalysed by cystathionine beta-synthase: NFIA_083350.

Further reactions
- L-Cystathionine => L-Cysteine. L-Cystathionine + H2O <=> L-Cysteine + Ammonia + 2-Oxobutanoate (R01001, EC 4.4.1.1). Catalysed by cystathionine gamma-lyase: NFIA_097070.
- Betaine aldehyde => Betaine. Betaine aldehyde + NAD+ + H2O <=> Betaine + NADH + 2 H+ (R02565, EC 1.2.1.8). Catalysed by betaine-aldehyde dehydrogenase: NFIA_096790.
- Betaine aldehyde => Betaine. Betaine aldehyde + NADP+ + H2O <=> Betaine + NADPH + 2 H+ (R02566, EC 1.2.1.8). Catalysed by betaine-aldehyde dehydrogenase: NFIA_096790.
- Tetrahydrofolate + N,N-Dimethylglycine => 5,10-Methylenetetrahydrofolate + Sarcosine. N,N-Dimethylglycine + Tetrahydrofolate + Oxygen <=> Sarcosine + 5,10-Methylenetetrahydrofolate + Hydrogen peroxide (R01564, EC 1.5.3.10). Catalysed by dimethylglycine oxidase: NFIA_099100.
- Tetrahydrofolate <=> 5,10-Methylenetetrahydrofolate. [Protein]-S8-aminomethyldihydrolipoyllysine + Tetrahydrofolate <=> Dihydrolipoylprotein + 5,10-Methylenetetrahydrofolate + Ammonia (R04125, EC 2.1.2.10). Catalysed by glycine cleavage system T protein (aminomethyltransferase): NFIA_014860.
- 5,10-Methylenetetrahydrofolate => 5-Methyltetrahydrofolate. 5-Methyltetrahydrofolate + NADP+ <=> 5,10-Methylenetetrahydrofolate + NADPH + H+ (R01224, EC 1.5.1.53). Catalysed by methylenetetrahydrofolate reductase (NADPH): NFIA_038640, NFIA_086570.
- 5,10-Methylenetetrahydrofolate <=> Dihydrofolate. dUMP + 5,10-Methylenetetrahydrofolate <=> Dihydrofolate + dTMP (R02101, EC 2.1.1.45). Catalysed by thymidylate synthase: NFIA_029120.
- Dihydrofolate <=> Tetrahydrofolate. Tetrahydrofolate + NAD+ <=> Dihydrofolate + NADH + H+ (R00936, EC 1.5.1.3). Catalysed by dihydrofolate reductase: NFIA_084470.
- Dihydrofolate <=> Tetrahydrofolate. Tetrahydrofolate + NADP+ <=> Dihydrofolate + NADPH + H+ (R00939, EC 1.5.1.3). Catalysed by dihydrofolate reductase: NFIA_084470.
- 5,10-Methenyltetrahydrofolate => Folinic acid. Folinic acid <=> 5,10-Methenyltetrahydrofolate + H2O (R02300, EC 2.1.2.10). Catalysed by glycine cleavage system T protein (aminomethyltransferase): NFIA_014860.
- Folinic acid => 5,10-Methenyltetrahydrofolate. ATP + Folinic acid + H+ <=> ADP + Orthophosphate + 5,10-Methenyltetrahydrofolate (R02301, EC 6.3.3.2). Catalysed by 5-formyltetrahydrofolate cyclo-ligase: NFIA_027230.
- 5,10-Methenyltetrahydrofolate => Tetrahydrofolate. 5'-Phosphoribosylglycinamide + 5,10-Methenyltetrahydrofolate + H2O <=> 5'-Phosphoribosyl-N-formylglycinamide + Tetrahydrofolate (R04326, EC 2.1.2.2). Catalysed by phosphoribosylglycinamide formyltransferase: NFIA_086170.
- 10-Formyltetrahydrofolate => Tetrahydrofolate. 10-Formyltetrahydrofolate + H2O <=> Formate + Tetrahydrofolate (R00944, EC 3.5.1.10). Catalysed by formyltetrahydrofolate deformylase: NFIA_057310.
- 10-Formyltetrahydrofolate <=> Tetrahydrofolate. 10-Formyltetrahydrofolate + 5'-Phosphoribosylglycinamide <=> Tetrahydrofolate + 5'-Phosphoribosyl-N-formylglycinamide (R04325, EC 2.1.2.2). Catalysed by phosphoribosylglycinamide formyltransferase: NFIA_086170.
- 10-Formyltetrahydrofolate <=> Tetrahydrofolate. 10-Formyltetrahydrofolate + 1-(5'-Phosphoribosyl)-5-amino-4-imidazolecarboxamide <=> Tetrahydrofolate + 1-(5'-Phosphoribosyl)-5-formamido-4-imidazolecarboxamide (R04560, EC 2.1.2.3). Catalysed by phosphoribosylaminoimidazolecarboxamide formyltransferase / IMP cyclohydrolase: NFIA_108500.
- L-Homocysteine => L-Methionine. S-Methyl-L-methionine + L-Homocysteine <=> 2 L-Methionine (R11063, EC 2.1.1.10). Catalysed by homocysteine S-methyltransferase: NFIA_040610.
- Folate => Tetrahydrofolate. Tetrahydrofolate + 2 NAD+ <=> Folate + 2 NADH + 2 H+ (R00937, EC 1.5.1.3). Catalysed by dihydrofolate reductase: NFIA_084470.
- Folate => Tetrahydrofolate. Tetrahydrofolate + 2 NADP+ <=> Folate + 2 NADPH + 2 H+ (R00940, EC 1.5.1.3). Catalysed by dihydrofolate reductase: NFIA_084470.
- Folate <=> Dihydrofolate. Dihydrofolate + NAD+ <=> Folate + NADH + H+ (R02235, EC 1.5.1.3). Catalysed by dihydrofolate reductase: NFIA_084470.
- Folate <=> Dihydrofolate. Dihydrofolate + NADP+ <=> Folate + NADPH + H+ (R02236, EC 1.5.1.3). Catalysed by dihydrofolate reductase: NFIA_084470.

Other genes on the map
- NFIA_029640: glycine dehydrogenase [K00281; EC 1.4.4.2]
- NFIA_034470: dihydrolipoamide dehydrogenase [K00382; EC 1.8.1.4]
- NFIA_013440: glycine cleavage system H protein [K02437]

The pathway described above: One carbon pool by folate - Aspergillus fischeri
KEGG pathway nfi00670
Class: Metabolism > Metabolism of cofactors and vitamins

Modules complete in this genome
- Methionine degradation (M00035)
- C1-unit interconversion, eukaryotes (M00141)
- Cysteine biosynthesis, homocysteine + serine => cysteine (M00338)
- Glycine cleavage system (M00621)
